CDP-diacylglycerol biosynthesis in Fonsecaea pedrosoi CBS 271.37

Class: Phospholipid metabolism. Proteins placed by automatic annotation (unreviewed entries).

Sub-pathway: CDP-diacylglycerol from sn-glycerol 3-phosphate
Step 3 of 3: phosphatidate cytidylyltransferase (EC 2.7.7.41). Genes: Z517_12239 (A0A0D2GPF5)
  a 1,2-diacyl-sn-glycero-3-phosphate + CTP + H(+) = a CDP-1,2-diacyl-sn-glycerol + diphosphate [RHEA:16229]

Not placed at a step:
Other members. Genes: Z517_07272 (A0A0D2DS11)
